Arthrobacter sp. NtRootA4
=========================

Carbohydrate-active enzymes of this genome, by CAZy family (locus or protein name [GenBank protein]).
Taxonomy ID: 2830985
Lineage: cellular organisms; Bacteria; Bacillati; Actinomycetota; Actinomycetes; Micrococcales; Micrococcaceae; Arthrobacter; unclassified Arthrobacter
Glycoside Hydrolases (GH) in 70 proteins; GlycosylTransferases (GT) in 46 proteins; Polysaccharide Lyases (PL) in 3 proteins; Carbohydrate Esterases (CE) in 2 proteins; Carbohydrate-Binding Modules (CBM) in 10 proteins

GH1
  NtRootA4_26850 [BCW15706.1]
GH2
  NtRootA4_27710 (LacZ) [BCW15792.1]
  NtRootA4_39710 [BCW16992.1]
GH3
  NtRootA4_37790 [BCW16800.1]
  NtRootA4_08680 [BCW13889.1]
  NtRootA4_24570 (YejJ) [BCW15478.1]
  NtRootA4_03770 [BCW13398.1]
  NtRootA4_37510 [BCW16772.1]
  NtRootA4_42150 [BCW17236.1]
GH4
  NtRootA4_26190 (CelF) [BCW15640.1]
GH13
  NtRootA4_06070 [BCW13628.1]
  NtRootA4_41070 [BCW17128.1]
  NtRootA4_06120 [BCW13633.1]
  NtRootA4_06060 (Glge2) [BCW13627.1]
  NtRootA4_37720 [BCW16793.1]
  NtRootA4_06160 [BCW13637.1]
  NtRootA4_27490 [BCW15770.1]
  NtRootA4_26260 (TreY) [BCW15647.1]
GH15
  NtRootA4_34370 (Otsb_2) [BCW16458.1]
  NtRootA4_36500 [BCW16671.1]
GH16+CBM13
  NtRootA4_04930 [BCW13514.1]
GH20
  NtRootA4_06290 [BCW13650.1]
GH25
  NtRootA4_23640 [BCW15385.1]
GH26
  NtRootA4_04900 [BCW13511.1]
  NtRootA4_29140 [BCW15935.1]
  NtRootA4_41320 [BCW17153.1]
GH28
  NtRootA4_35260 (PehX) [BCW16547.1]
GH29
  NtRootA4_39510 [BCW16972.1]
  NtRootA4_28100 [BCW15831.1]
  NtRootA4_35030 (fragment) [BCW16524.1]
GH31+CBM51
  NtRootA4_38610 [BCW16882.1]
GH32
  NtRootA4_04200 (Sacc_1) [BCW13441.1]
  NtRootA4_28600 [BCW15881.1]
  NtRootA4_06470 (Levb_1) [BCW13668.1]
  NtRootA4_16180 (Levb_2) [BCW14639.1]
  NtRootA4_16170 [BCW14638.1]
  NtRootA4_06460 [BCW13667.1]
  NtRootA4_11060 (Sacc_2) [BCW14127.1]
GH33
  NtRootA4_03660 [BCW13387.1]
  NtRootA4_32540 [BCW16275.1]
GH35
  NtRootA4_25350 [BCW15556.1]
GH36
  NtRootA4_30660 (GalA) [BCW16087.1]
GH38
  NtRootA4_07220 [BCW13743.1]
GH42
  NtRootA4_30100 [BCW16031.1]
  NtRootA4_08550 [BCW13876.1]
GH43
  NtRootA4_09650 [BCW13986.1]
GH51
  NtRootA4_04130 (AbfA) [BCW13434.1]
  NtRootA4_40890 [BCW17110.1]
GH65
  NtRootA4_00990 [BCW13120.1]
GH68
  NtRootA4_11070 (SacB) [BCW14128.1]
GH76
  NtRootA4_04710 [BCW13492.1]
GH91
  NtRootA4_04180 [BCW13439.1]
  NtRootA4_04250 [BCW13446.1]
GH101+CBM51+CBM51
  NtRootA4_11660 [BCW14187.1]
GH154
  NtRootA4_28110 [BCW15832.1]
GH171
  NtRootA4_37780 [BCW16799.1]
GH176
  NtRootA4_02420 [BCW13263.1]
  NtRootA4_04160 [BCW13437.1]
  NtRootA4_16270 [BCW14648.1]
GH184
  NtRootA4_25050 [BCW15526.1]
  NtRootA4_42420 [BCW17263.1]
GHnc
  NtRootA4_39980 [BCW17019.1]
  NtRootA4_10600 (Rpf2) [BCW14081.1]
  NtRootA4_05160 [BCW13537.1]
  NtRootA4_42680 [BCW17289.1]
GT1
  NtRootA4_40520 [BCW17073.1]
GT2
  NtRootA4_32230 [BCW16244.1]
  NtRootA4_23690 [BCW15390.1]
  NtRootA4_26610 [BCW15682.1]
  NtRootA4_18990 [BCW14920.1]
  NtRootA4_29520 [BCW15973.1]
  NtRootA4_03550 [BCW13376.1]
  NtRootA4_23010 [BCW15322.1]
  NtRootA4_04920 [BCW13513.1]
  NtRootA4_23740 [BCW15395.1]
  NtRootA4_38980 [BCW16919.1]
  NtRootA4_31240 [BCW16145.1]
  NtRootA4_05150 [BCW13536.1]
  NtRootA4_31630 [BCW16184.1]
  NtRootA4_37670 [BCW16788.1]
  NtRootA4_00440 [BCW13065.1]
  NtRootA4_07430 (UgtP) [BCW13764.1]
GT4
  NtRootA4_28950 (fragment) [BCW15916.1]
  NtRootA4_04150 [BCW13436.1]
  NtRootA4_29510 [BCW15972.1]
  NtRootA4_18670 [BCW14888.1]
  NtRootA4_26210 (MshA) [BCW15642.1]
  NtRootA4_05050 [BCW13526.1]
  NtRootA4_18500 [BCW14871.1]
  NtRootA4_19690 [BCW14990.1]
  NtRootA4_09130 [BCW13934.1]
  NtRootA4_28960 [BCW15917.1]
  NtRootA4_29490 [BCW15970.1]
  NtRootA4_12080 [BCW14229.1]
GT20
  NtRootA4_06320 [BCW13653.1]
GT26
  NtRootA4_23020 (HfsJ) [BCW15323.1]
GT26+GT2
  NtRootA4_18730 [BCW14894.1]
GT28
  NtRootA4_14210 (MurG) [BCW14442.1]
GT35
  NtRootA4_06050 [BCW13626.1]
GT39
  NtRootA4_10530 [BCW14074.1]
GT51
  NtRootA4_31310 [BCW16152.1]
  NtRootA4_30730 [BCW16094.1]
GT87
  NtRootA4_27750 [BCW15796.1]
  NtRootA4_27650 [BCW15786.1]
GT119
  NtRootA4_14200 [BCW14441.1]
  NtRootA4_39140 (RodA) [BCW16935.1]
GTnc
  NtRootA4_18720 [BCW14893.1]
  NtRootA4_10410 [BCW14062.1]
  NtRootA4_18660 [BCW14887.1]
  NtRootA4_31390 [BCW16160.1]
PL8
  NtRootA4_28170 (fragment) [BCW15838.1]
  NtRootA4_31190 [BCW16140.1]
PL11
  NtRootA4_31500 (YesX) [BCW16171.1]
CE7
  NtRootA4_30030 [BCW16024.1]
CE14
  NtRootA4_10180 (McA) [BCW14039.1]
CBM48+GH13
  NtRootA4_26270 (GlgX) [BCW15648.1]
  NtRootA4_06080 [BCW13629.1]
  NtRootA4_06020 [BCW13623.1]
  NtRootA4_26250 (TreZ) [BCW15646.1]
CBM50
  NtRootA4_27570 [BCW15778.1]
  NtRootA4_29440 [BCW15965.1]
CBM50+CBM50+CBM50+GH23
  NtRootA4_14040 [BCW14425.1]